Organism: Paracoccus salipaludis. Proteins placed by automatic annotation (unreviewed entries).

Sub-pathway: D-ribose 5-phosphate from beta-D-ribopyranose
Step 2 of 2: ribokinase (EC 2.7.1.15). Genes: rbsK (CK240_04750, A0A2A2GNP5)
  D-ribose + ATP = D-ribose 5-phosphate + ADP + H(+) [RHEA:13697]

Pathway: D-ribose degradation (carbohydrate metabolism) in Paracoccus salipaludis.
